# Glycosylphosphatidylinositol (GPI)-anchor biosynthesis - Oppia nitens
KEGG pathway ont00563
Organism: Oppia nitens (Eukaryotes > Animals > other Arthropods > Chelicerates)
Genes are placed on KEGG's reference pathway by orthology. The organism may not use every step.
Only part of this genome's gene assignments is listed here.
Class: Metabolism > Glycan biosynthesis and metabolism

[Genes]
* PIG-K (128953443): GPI-anchor transamidase subunit K [K05290]
